MapMan bin: Protein biosynthesis > mRNA quality control > NGD No-Go Decay > Ribosome-associated Quality Control (RQC) complex > component RQC1
Species: Setaria viridis
Database: MapMan bin assignment (PLAZA 5.0)
Identifier: 17.3.3.2.2
Parent bin: Protein biosynthesis > mRNA quality control > NGD No-Go Decay > Ribosome-associated Quality Control (RQC) complex

Genes assigned to this bin (1):
- LOC117845225 (uncharacterized LOC117845225)
